Protein homeostasis > protein repair
Vanilla planifolia, MapMan bin assignment (PLAZA 5.0)

Identifier: 19.5
Parent bin: Protein homeostasis
Child terms with annotated genes: Protein homeostasis > protein repair > protein-L-isoaspartate methyltransferase (3)

Protein homeostasis > protein repair > protein-L-isoaspartate methyltransferase (3):
HPP92_003739, HPP92_020210, HPP92_020227
